One subsystem of 2795027.4 (emmamglass/ProbioticsAndWomensHealth), a genome-scale metabolic model of Capnocytophaga periodontitidis: 17 reactions and 24 genes.
The model file names no subsystems; reactions are grouped by the subsystem or pathway that their identifiers have in BiGG, VMH, KEGG or MetaCyc, so a group may be only a fragment of its pathway.
The model names genes by KEGG entries, such as pth:PTH_0951. These are probably homologs, not this organism's own genes.

reaction | equation | compartment | EC | gene rule | PMID
S-Adenosyl-L-Methionine:Cobalt-Precorrin-5B (C1)-Methyltransferase | S-Adenosyl-L-methionine + Cobalt-precorrin 5B <=> S-Adenosyl-homocysteine + Cobalt-precorrin 6 + H+ | cytosol | 2.1.1.195 | pth:PTH_0951 | -
S-adenosyl-L-methionine:precorrin-4 C11 methyltransferase | Precorrin 4 + S-Adenosyl-L-methionine <=> Precorrin 5 + S-Adenosyl-homocysteine + H+ | cytosol | 2.1.1.133 | mif:Metin_1179 | -
Precorrin-4 C11-Methyltransferase | Cobalt-precorrin 4 + S-Adenosyl-L-methionine <=> Cobalt-precorrin 5 + S-Adenosyl-homocysteine | cytosol | 2.1.1.133 | mif:Metin_1179 | -
Magnesium-protoporphyrin IX chelatase | Mg + Protoporphyrin + H2O + ATP <=> Mg-protoporphyrin IX + ADP + Phosphate + 3 H+ | cytosol | 6.6.1.1 | ssg:Selsp_1208 or paut:Pdca_14000 or puf:UFO1_1909 or dku:Desku_2232 or fva:FV113G1_31810 or mka:MK0192 | -
FCLT | Fe2+ + Protoporphyrin <=> Heme + 2 H+ | cytosol | 4.99.1.1 | capn:CBG49_05070 | -
RXN-10642 | UroporphyrinogenI + 4 H+ => CoproporphyrinogenI + 4 CO2 | cytosol | 4.1.1.37 | cspu:CGC55_00105 | -
chlorophyllide-a:NADP+ oxidoreductase | Divinylprotochlorophyllide + NADPH + H+ <=> Protochlorophyllide + NADP | cytosol | 1.3.1.75 | paa:Paes_1217 or cpc:Cpar_1021 | -
4VCR | Chlorophyllide + NADP <=> Divinyl chlorophyllide a + NADPH + H+ | cytosol | 1.3.1.75 | paa:Paes_1217 or cpc:Cpar_1021 | -
CobT | Dimethylbenzimidazole + Nicotinate ribonucleotide <=> alpha-Ribazole 5'-phosphate + H+ + Niacin | cytosol | 2.4.2.21 | bpl:BURPS1106A_1037 or bpsa:BBU_1201 | -
(S)-4-Amino-5-oxopentanoate 4,5-aminomutase | L-Glutamate1-semialdehyde <=> 5-Aminolevulinate | cytosol | 5.4.3.8 | capn:CBG49_01775 | -
5-Aminolevulinate hydro-lyase(adding 5-aminolevulinate and | 2 5-Aminolevulinate => Porphobilinogen + 2 H2O + H+ | cytosol | 4.2.1.24 | capn:CBG49_04815 | -
(4-[2-carboxyethyl]-3-[carboxymethyl]pyrrol-2-yl)methyltransferase (hydrolysing) | H2O + 4 Porphobilinogen => 4 NH3 + Hydroxymethylbilane | cytosol | 2.5.1.61, 4.3.1.8 | capn:CBG49_13500 | -
Hydroxymethylbilane hydro-lyase(cyclizing) | Hydroxymethylbilane <=> UroporphyrinogenIII + H2O | cytosol | 4.2.1.75 | capn:CBG49_02845 or capn:CBG49_14110 | -
Uroporphyrinogen Iii Decarboxylase | 4 H+ + UroporphyrinogenIII => 4 CO2 + CoproporphyrinogenIII | cytosol | 4.1.1.37 | cspu:CGC55_00105 | -
Coproporphyrinogen-Iii:S-Adenosyl-L-Methionine Oxidoreductase(Decarboxylating) | CoproporphyrinogenIII + 2 S-Adenosyl-L-methionine <=> ProtoporphyrinogenIX + 2 CO2 + 2 L-Methionine + 2 5'-Deoxyadenosine | cytosol | 1.3.98.3, 1.3.99.22 | capn:CBG49_10190 or csr:Cspa_c34350 or cspu:CGC55_01695 | -
Anaerobic Cobalt Chelatase | Co2+ + Sirohydrochlorin <=> Cobalt-precorrin 2 + 2 H+ | cytosol | 4.99.1.3 | kal:KALB_1452 | -
Ferroxidase, Iron Ii:Oxygen Oxidoreductase | O2 + 4 H+ + 4 Fe2+ <=> 4 fe3 + 2 H2O | cytosol | 1.16.3.1 | acti:UA75_00500 | -

Subsystem: Porphyrin and chlorophyll metabolism